L-histidine degradation into L-glutamate in Arthrobacter cheniae

Class: Amino-acid degradation. Proteins placed by automatic annotation (unreviewed entries).

Sub-pathway: N-formimidoyl-L-glutamate from L-histidine
Step 1 of 3: histidine ammonia-lyase (EC 4.3.1.3). Genes: hutH (D6T63_06445, A0A3A5MEX5)
  L-histidine = trans-urocanate + NH4(+) [RHEA:21232]
Step 2 of 3: urocanate hydratase (EC 4.2.1.49). Genes: hutU (D6T63_06435, A0A3A5MFI5)
  4-imidazolone-5-propanoate = trans-urocanate + H2O [RHEA:13101]
Step 3 of 3: imidazolonepropionase (EC 3.5.2.7). Genes: hutI (D6T63_06420, A0A3A5M7K6)
  4-imidazolone-5-propanoate + H2O = N-formimidoyl-L-glutamate [RHEA:23660]
